Organism: Thermosinus carboxydivorans Nor1. Proteins placed by automatic annotation (unreviewed entries).

Other members. Genes: TcarDRAFT_2267 (A1HNF8)

Pathway: tricarboxylic acid cycle (carbohydrate metabolism) in Thermosinus carboxydivorans Nor1.
